Reproductive structure development

Organism: Populus trichocarpa
Source: Plant Reactome R-PTI-9031669; GO: reproductive structure development (GO:0048608)

Inferred computationally, by protein orthology, from the curated rice pathway; names of forms and residue numbers follow that pathway's proteins.

Part of: Growth and developmental processes
Contains the pathways:
- Reproductive meristem phase change
- Flower development
- Inflorescence development
- Anther and pollen development
- Seed development

Genes (sub-pathways included) (208): CIPK3, CIPK4, LOC112323247, LOC112326438, LOC18094017, LOC18094825, LOC18094856, LOC18094917, LOC18095445, LOC18095931, LOC18096589, LOC18096682, LOC18096730, LOC18097071, LOC18097291, LOC18097620, LOC18097993, LOC18098203, LOC18098365, LOC18098973, LOC18099311, LOC18100002, LOC18100061, LOC18100075, LOC18100187, LOC18100239, LOC18100429, LOC18100497, LOC18101636, LOC18102687, LOC18103048, LOC18103082, LOC18104178, LOC18104205, LOC18104848, LOC18105008, LOC18106184, LOC18106532, LOC18107123, LOC18107391, LOC18107444, LOC18108068, LOC18108259, LOC18109687, LOC18111294, LOC18111297, LOC7453646, LOC7453898, LOC7454323, LOC7454423, LOC7454904, LOC7455034, LOC7455379, LOC7455385, LOC7455513, LOC7455625, LOC7455795, LOC7455933, LOC7456025, LOC7456364, LOC7456643, LOC7456784, LOC7457128, LOC7457605, LOC7458138, LOC7458387, LOC7459543, LOC7460270, LOC7460811, LOC7460924, LOC7461096, LOC7461371, LOC7461936, LOC7461995, LOC7462531, LOC7462870, LOC7463388, LOC7464092, LOC7464543, LOC7464667, LOC7464777, LOC7464824, LOC7465027, LOC7465838, LOC7466263, LOC7467181, LOC7467186, LOC7467189, LOC7467924, LOC7467939, LOC7468389, LOC7468417, LOC7468418, LOC7468447, LOC7468530, LOC7468865, LOC7468942, LOC7469083, LOC7469119, LOC7469559, LOC7469774, LOC7469909, LOC7469910, LOC7470001, LOC7470245, LOC7470440, LOC7470816, LOC7471517, LOC7472117, LOC7472291, LOC7472639, LOC7473234, LOC7473446, LOC7474609, LOC7474822, LOC7474933, LOC7474956, LOC7475084, LOC7475101, LOC7475111, LOC7475425, LOC7475519, LOC7475532, LOC7476260, LOC7476330, LOC7476777, LOC7476933, LOC7477048, LOC7477049, LOC7477625, LOC7477660, LOC7478010, LOC7478066, LOC7479050, LOC7479078, LOC7479666, LOC7479731, LOC7479742, LOC7479881, LOC7480000, LOC7480582, LOC7480706, LOC7480707, LOC7480937, LOC7481449, LOC7481452, LOC7481713, LOC7482159, LOC7482898, LOC7483257, LOC7483459, LOC7483540, LOC7483642, LOC7484881, LOC7485293, LOC7485411, LOC7485423, LOC7485633, LOC7485825, LOC7485902, LOC7486332, LOC7486562, LOC7486649, LOC7486726, LOC7487119, LOC7487186, LOC7487430, LOC7487450, LOC7487520, LOC7487688, LOC7487707, LOC7487835, LOC7488396, LOC7488408, LOC7488961, LOC7489125, LOC7489126, LOC7489326, LOC7489618, LOC7490042, LOC7490053, LOC7490606, LOC7490662, LOC7491110, LOC7491129, LOC7491325, LOC7491408, LOC7491424, LOC7491491, LOC7492408, LOC7494695, LOC7494754, LOC7494896, LOC7494951, LOC7495122, LOC7495822, LOC7495978, LOC7496534, LOC7496643, LOC7496873, LOC7497312, LOC7497360, LOC7497735, LOC7498041, Potri.001G398200.v4.1, Potri.006G196500.v4.1, Potri.015G048000.v4.1, Potri.016G090300.v4.1